evm.TU.supercontig_12.251 targets (part 2 of 2)
Carica papaya, PlantRegMap

Method: promoter scan with the factor's binding motif, no further support

Genes with the motif in their promoter, continued:
evm.TU.supercontig_132.29 evm.TU.supercontig_5.168 evm.TU.supercontig_271.5 evm.TU.contig_27319 evm.TU.supercontig_8.301 evm.TU.supercontig_69.8 evm.TU.supercontig_36.171 evm.TU.supercontig_7.30 evm.TU.supercontig_147.12 evm.TU.supercontig_2.425 evm.TU.supercontig_43.7 evm.TU.supercontig_36.130 evm.TU.supercontig_116.82 evm.TU.contig_34485 evm.TU.supercontig_109.38 evm.TU.supercontig_25.74 evm.TU.supercontig_59.130 evm.TU.supercontig_101.47 evm.TU.supercontig_14.194 evm.TU.supercontig_55.135 evm.TU.supercontig_1105.3 evm.TU.supercontig_37.170 evm.TU.supercontig_1617.1 evm.TU.supercontig_21.195 evm.TU.supercontig_1348.2
evm.TU.contig_34582 evm.TU.supercontig_115.67 evm.TU.supercontig_768.4 evm.TU.supercontig_51.40 gevm.TU.contig_27582.2 evm.TU.supercontig_62.84 evm.TU.supercontig_131.14 evm.TU.supercontig_90.49 evm.TU.supercontig_29.60 evm.TU.supercontig_5.314 evm.TU.supercontig_236.3 evm.TU.contig_42604 evm.TU.contig_35667 evm.TU.supercontig_151.38 evm.TU.supercontig_30.115 gevm.TU.contig_28389.3 evm.TU.supercontig_18.144 evm.TU.supercontig_98.18 evm.TU.supercontig_5.187 evm.TU.supercontig_78.52 evm.TU.supercontig_60.4 evm.TU.supercontig_103.48 evm.TU.supercontig_118.46 evm.TU.supercontig_23.98 evm.TU.supercontig_3.395
evm.TU.supercontig_38.24 evm.TU.supercontig_1.294 evm.TU.supercontig_19.258 evm.TU.supercontig_25.88 evm.TU.supercontig_97.58 evm.TU.supercontig_318.8 evm.TU.contig_44649 evm.TU.supercontig_2587.1 evm.TU.supercontig_10.124 evm.TU.supercontig_81.142 evm.TU.supercontig_26.119 evm.TU.supercontig_5.183 evm.TU.supercontig_117.52 evm.TU.supercontig_9.363 evm.TU.supercontig_52.101 evm.TU.supercontig_1.155 evm.TU.supercontig_3.404 evm.TU.supercontig_107.29 evm.TU.supercontig_21.204 evm.TU.supercontig_179.31 evm.TU.contig_46180 evm.TU.supercontig_20.68 evm.TU.supercontig_40.27 evm.TU.supercontig_121.23 evm.TU.supercontig_18.153
evm.TU.supercontig_62.131 evm.TU.supercontig_84.92 evm.TU.supercontig_40.72 evm.TU.supercontig_14.156 evm.TU.supercontig_109.1 evm.TU.supercontig_0.85 evm.TU.supercontig_309.4 evm.TU.supercontig_163.2 evm.TU.contig_32225 evm.TU.supercontig_190.1 evm.TU.supercontig_88.13 evm.TU.supercontig_31.94 evm.TU.supercontig_26.50 evm.TU.supercontig_4.105 evm.TU.supercontig_140.6 evm.TU.supercontig_3.122 evm.TU.supercontig_104.37 evm.TU.contig_36087 evm.TU.supercontig_227.6 evm.TU.supercontig_108.59 evm.TU.supercontig_27.102 evm.TU.supercontig_53.99 evm.TU.supercontig_131.72 evm.TU.supercontig_59.69 evm.TU.contig_35126
evm.TU.supercontig_140.13 evm.TU.supercontig_107.44 evm.TU.supercontig_124.6 evm.TU.supercontig_18.62 evm.TU.supercontig_21.107 evm.TU.supercontig_42.71 evm.TU.supercontig_13.50 evm.TU.supercontig_44.126 evm.TU.supercontig_37.112 evm.TU.supercontig_80.109 evm.TU.supercontig_5.34 evm.TU.supercontig_9.215 evm.TU.supercontig_501.2 evm.TU.supercontig_418.3 evm.TU.supercontig_157.38 evm.TU.supercontig_73.83 evm.TU.supercontig_1160.1 evm.TU.supercontig_847.1 evm.TU.supercontig_64.122 evm.TU.supercontig_234.3 gevm.TU.contig_44301.1 evm.TU.supercontig_817.1 evm.TU.supercontig_131.85 evm.TU.contig_29502 evm.TU.supercontig_2.345
evm.TU.supercontig_159.4 evm.TU.supercontig_70.63 evm.TU.supercontig_39.39 evm.TU.supercontig_120.18 evm.TU.supercontig_62.157 evm.TU.supercontig_2554.1 evm.TU.supercontig_20.139 evm.TU.supercontig_43.57 evm.TU.supercontig_140.1 evm.TU.supercontig_5.64 evm.TU.supercontig_138.29 evm.TU.supercontig_62.139 evm.TU.supercontig_315.1 evm.TU.supercontig_5.333 evm.TU.contig_43067 evm.TU.supercontig_40.96 evm.TU.supercontig_15.108 evm.TU.supercontig_46.25 evm.TU.supercontig_224.1 evm.TU.supercontig_150.1 evm.TU.supercontig_0.62 evm.TU.supercontig_6.8 evm.TU.supercontig_37.171 gevm.TU.contig_26005.2 evm.TU.supercontig_12.219
evm.TU.supercontig_78.84 evm.TU.supercontig_73.7 evm.TU.supercontig_22.47 gevm.TU.contig_26396.2 evm.TU.supercontig_18.50 gevm.TU.contig_42550.3 evm.TU.supercontig_75.23 evm.TU.supercontig_74.77 evm.TU.supercontig_129.12 evm.TU.supercontig_130.44 evm.TU.contig_30198 evm.TU.contig_47681 evm.TU.supercontig_487.3 evm.TU.supercontig_58.77 evm.TU.supercontig_104.42 evm.TU.supercontig_197.6 evm.TU.supercontig_50.102 evm.TU.supercontig_59.93 evm.TU.supercontig_198.11 evm.TU.supercontig_2747.1 evm.TU.supercontig_62.54 evm.TU.supercontig_702.1 evm.TU.supercontig_171.5 evm.TU.supercontig_61.39 evm.TU.supercontig_34.56
evm.TU.supercontig_9.139 evm.TU.supercontig_20.33 gevm.TU.contig_34457.1 evm.TU.supercontig_26.139 evm.TU.supercontig_221.2 evm.TU.supercontig_603.1 evm.TU.supercontig_34.120 evm.TU.supercontig_105.2 evm.TU.supercontig_58.37 evm.TU.supercontig_736.3 evm.TU.supercontig_25.42 evm.TU.supercontig_99.42 evm.TU.supercontig_1.268 evm.TU.supercontig_9.53 evm.TU.contig_34989 evm.TU.supercontig_3.370 evm.TU.supercontig_5.248 evm.TU.supercontig_116.34 evm.TU.supercontig_54.85 evm.TU.supercontig_129.24 evm.TU.supercontig_55.150 evm.TU.supercontig_9.357 evm.TU.supercontig_86.33 evm.TU.supercontig_142.2 evm.TU.supercontig_8.196
evm.TU.supercontig_18.168 gevm.TU.contig_26556.1 evm.TU.supercontig_70.51 evm.TU.supercontig_19.262 evm.TU.supercontig_82.46 evm.TU.supercontig_112.90 evm.TU.supercontig_36.49 evm.TU.supercontig_1.321 evm.TU.supercontig_21.201 evm.TU.supercontig_97.34 evm.TU.supercontig_81.143 evm.TU.supercontig_865.1 evm.TU.supercontig_151.17 evm.TU.supercontig_1780.1 evm.TU.supercontig_50.89 evm.TU.supercontig_136.7 evm.TU.supercontig_108.65 evm.TU.supercontig_854.3 evm.TU.contig_47802 evm.TU.supercontig_25.22 evm.TU.supercontig_1140.1 evm.TU.supercontig_106.66 evm.TU.supercontig_34.97 evm.TU.supercontig_31.26 evm.TU.supercontig_126.39
evm.TU.supercontig_152.22 evm.TU.supercontig_46.45 evm.TU.supercontig_462.3 evm.TU.supercontig_464.1 evm.TU.supercontig_84.55 evm.TU.supercontig_132.46 evm.TU.supercontig_85.133 evm.TU.supercontig_1680.2 evm.TU.supercontig_179.55 evm.TU.supercontig_119.90 evm.TU.supercontig_51.155 evm.TU.contig_34168 evm.TU.supercontig_50.171 evm.TU.supercontig_14.224 evm.TU.supercontig_263.25 evm.TU.supercontig_25.144 evm.TU.supercontig_116.5 evm.TU.supercontig_7.190 evm.TU.supercontig_9.154 evm.TU.supercontig_25.68 evm.TU.supercontig_51.106 evm.TU.supercontig_5.290 evm.TU.supercontig_128.8 evm.TU.supercontig_3228.1 evm.TU.contig_42291
evm.TU.supercontig_9.211 evm.TU.supercontig_1017.3 evm.TU.supercontig_55.113 evm.TU.supercontig_17.213 evm.TU.supercontig_170.36 evm.TU.contig_36028 evm.TU.supercontig_6.171 evm.TU.supercontig_78.39 evm.TU.supercontig_131.12 evm.TU.supercontig_844.1 evm.TU.supercontig_20.97 evm.TU.supercontig_28.31 evm.TU.supercontig_5.218 evm.TU.supercontig_152.33 evm.TU.supercontig_217.22 evm.TU.supercontig_183.7 evm.TU.supercontig_81.12 evm.TU.supercontig_215.13 evm.TU.supercontig_3096.1 evm.TU.contig_43142 evm.TU.supercontig_26.36 evm.TU.supercontig_19.136 evm.TU.supercontig_66.67 evm.TU.supercontig_2515.1 evm.TU.supercontig_19.57
evm.TU.supercontig_929.1 evm.TU.supercontig_57.21 evm.TU.supercontig_8.205 evm.TU.supercontig_117.67 evm.TU.supercontig_53.75 evm.TU.supercontig_228.21 evm.TU.supercontig_196.10 evm.TU.supercontig_70.53 evm.TU.supercontig_19.189 evm.TU.supercontig_114.64 evm.TU.supercontig_18.244 evm.TU.supercontig_73.28 evm.TU.contig_30313 evm.TU.supercontig_33.77 evm.TU.supercontig_59.113 evm.TU.contig_38313 evm.TU.supercontig_51.10 evm.TU.supercontig_209.11 evm.TU.supercontig_27.227 evm.TU.supercontig_106.64 evm.TU.supercontig_77.60 evm.TU.supercontig_2.353 evm.TU.supercontig_9.135 evm.TU.supercontig_3.388 evm.TU.supercontig_8.220
evm.TU.supercontig_20.29 evm.TU.supercontig_37.28 gevm.TU.contig_29962.2 evm.TU.supercontig_55.178 evm.TU.supercontig_182.13 evm.TU.supercontig_19.231 evm.TU.supercontig_250.8 evm.TU.supercontig_179.8 evm.TU.supercontig_5.156 evm.TU.contig_41589 evm.TU.supercontig_48.63 evm.TU.supercontig_14.26 evm.TU.contig_33908 evm.TU.contig_42760 evm.TU.supercontig_48.234 evm.TU.supercontig_155.25 evm.TU.supercontig_249.17 evm.TU.supercontig_95.50 evm.TU.supercontig_3.466 evm.TU.supercontig_112.62 evm.TU.supercontig_92.113 evm.TU.supercontig_3964.1 evm.TU.supercontig_131.71 evm.TU.contig_35915 evm.TU.supercontig_25.185
evm.TU.supercontig_1027.2 evm.TU.supercontig_187.26 evm.TU.supercontig_118.25 evm.TU.supercontig_10.270 evm.TU.supercontig_2.249 evm.TU.supercontig_2.199 evm.TU.supercontig_59.105 evm.TU.supercontig_46.55 evm.TU.supercontig_39.29 gevm.TU.contig_31068.3 evm.TU.supercontig_162.43 evm.TU.contig_30904 evm.TU.supercontig_106.59 evm.TU.supercontig_190.17 evm.TU.supercontig_45.19 evm.TU.supercontig_84.43 evm.TU.supercontig_29.146 evm.TU.supercontig_3940.2 evm.TU.supercontig_15.16 evm.TU.supercontig_137.19 evm.TU.supercontig_1.308 evm.TU.supercontig_245.13 evm.TU.supercontig_1176.1 evm.TU.supercontig_744.1 gevm.TU.contig_31610.1
evm.TU.supercontig_59.132 evm.TU.supercontig_5.217 evm.TU.supercontig_233.26 evm.TU.supercontig_50.162 evm.TU.supercontig_26.313 evm.TU.supercontig_179.11 evm.TU.supercontig_2.189 evm.TU.contig_33526 evm.TU.supercontig_3060.1 evm.TU.contig_38275 evm.TU.supercontig_119.23 evm.TU.supercontig_97.99 gevm.TU.contig_30829.1 evm.TU.supercontig_55.73 evm.TU.supercontig_195.31 gevm.TU.contig_32694.1 gevm.TU.contig_35984.2 evm.TU.supercontig_3.239 evm.TU.supercontig_114.15 evm.TU.supercontig_84.78 evm.TU.contig_40355 evm.TU.supercontig_2692.2 evm.TU.supercontig_3092.1 evm.TU.supercontig_1332.1 evm.TU.supercontig_84.76
evm.TU.supercontig_69.68 evm.TU.supercontig_80.105 evm.TU.supercontig_35.34 evm.TU.supercontig_11.166 evm.TU.contig_42260 evm.TU.supercontig_122.14 evm.TU.supercontig_2471.2 evm.TU.supercontig_14.32 evm.TU.supercontig_108.10 evm.TU.supercontig_3.152 evm.TU.supercontig_116.27 evm.TU.supercontig_2680.1 evm.TU.supercontig_15.132 evm.TU.supercontig_132.13 evm.TU.supercontig_14.201 evm.TU.supercontig_21.40 evm.TU.supercontig_106.81 evm.TU.supercontig_250.5 gevm.TU.contig_38404.1 evm.TU.supercontig_31.44 evm.TU.supercontig_888.1 evm.TU.supercontig_113.37 evm.TU.supercontig_8.209 evm.TU.supercontig_58.10 evm.TU.supercontig_14.126
evm.TU.supercontig_3.364 evm.TU.contig_38515 evm.TU.supercontig_79.64 evm.TU.supercontig_197.27 evm.TU.supercontig_6.70 evm.TU.supercontig_14.243 evm.TU.supercontig_139.65 evm.TU.supercontig_25.150 evm.TU.supercontig_99.55 evm.TU.supercontig_95.71 evm.TU.supercontig_151.50 evm.TU.supercontig_50.169 evm.TU.supercontig_114.40 evm.TU.supercontig_12.5 evm.TU.supercontig_218.1 evm.TU.supercontig_40.87 evm.TU.supercontig_66.35 evm.TU.supercontig_60.1 evm.TU.supercontig_5.71 evm.TU.contig_41782 evm.TU.contig_45288 evm.TU.contig_38023 evm.TU.supercontig_312.3 evm.TU.supercontig_26.71 evm.TU.supercontig_36.8
evm.TU.supercontig_20.30 evm.TU.supercontig_5.216 evm.TU.supercontig_76.42 evm.TU.supercontig_2.226 evm.TU.supercontig_160.31 evm.TU.contig_43825 evm.TU.supercontig_56.79 evm.TU.supercontig_3.106 evm.TU.supercontig_95.78 evm.TU.supercontig_3.48 evm.TU.supercontig_776.6 evm.TU.supercontig_64.94 gevm.TU.contig_29104.2 evm.TU.supercontig_20.183 evm.TU.supercontig_13.63 evm.TU.supercontig_3.134 evm.TU.contig_28668 evm.TU.supercontig_2646.1 evm.TU.supercontig_104.23 evm.TU.contig_39332 evm.TU.supercontig_131.87 evm.TU.supercontig_366.1 evm.TU.supercontig_1042.1 evm.TU.supercontig_39.80 evm.TU.supercontig_166.23
evm.TU.supercontig_6.227 evm.TU.supercontig_115.35 evm.TU.supercontig_152.26 evm.TU.supercontig_37.85 evm.TU.supercontig_107.94 evm.TU.supercontig_12.286 evm.TU.supercontig_18.249 evm.TU.supercontig_609.4 evm.TU.supercontig_24.61 evm.TU.supercontig_187.27 evm.TU.supercontig_122.40 evm.TU.supercontig_33.191 evm.TU.supercontig_157.31 evm.TU.supercontig_16.193 evm.TU.supercontig_180.27 evm.TU.supercontig_9.97 evm.TU.supercontig_49.85 evm.TU.supercontig_52.135 evm.TU.contig_40578 evm.TU.supercontig_3.358 evm.TU.supercontig_51.21 evm.TU.supercontig_27.150 evm.TU.supercontig_107.86 evm.TU.supercontig_239.1 evm.TU.contig_39061
evm.TU.supercontig_103.59 evm.TU.supercontig_13.145 evm.TU.supercontig_52.115 evm.TU.supercontig_12.30 evm.TU.supercontig_137.22 evm.TU.contig_34170 evm.TU.supercontig_37.121 evm.TU.supercontig_36.96 evm.TU.contig_36981 evm.TU.supercontig_132.41 evm.TU.supercontig_739.1 evm.TU.supercontig_1868.2 evm.TU.supercontig_28.36 evm.TU.supercontig_58.115 evm.TU.supercontig_136.32 evm.TU.supercontig_1.387 evm.TU.supercontig_146.28 evm.TU.contig_44490 evm.TU.supercontig_31.3 evm.TU.supercontig_33.6 evm.TU.supercontig_120.4 evm.TU.contig_39996 evm.TU.supercontig_91.51 evm.TU.supercontig_29.18 evm.TU.supercontig_131.66
evm.TU.supercontig_66.110 evm.TU.supercontig_182.20 evm.TU.supercontig_62.27 evm.TU.supercontig_5.212 evm.TU.supercontig_60.75 evm.TU.supercontig_116.40 evm.TU.supercontig_6.349 evm.TU.supercontig_1.406 evm.TU.supercontig_37.75 evm.TU.supercontig_119.11 evm.TU.supercontig_161.18 evm.TU.supercontig_70.50 evm.TU.contig_29550 evm.TU.supercontig_2.342 evm.TU.supercontig_152.21 evm.TU.supercontig_737.3 evm.TU.supercontig_4.51 evm.TU.supercontig_41.65 evm.TU.supercontig_16.117 evm.TU.supercontig_70.33 evm.TU.supercontig_41.42 evm.TU.contig_44263 evm.TU.supercontig_9.141 evm.TU.supercontig_50.123 evm.TU.supercontig_26.41
evm.TU.supercontig_56.100 evm.TU.contig_27558 evm.TU.supercontig_202.5 evm.TU.supercontig_12.36 evm.TU.supercontig_53.164 gevm.TU.contig_44423.1 evm.TU.supercontig_18.232 evm.TU.supercontig_9.55 evm.TU.supercontig_0.117 evm.TU.supercontig_1.221 evm.TU.supercontig_227.7 evm.TU.supercontig_5.322 evm.TU.supercontig_26.121 evm.TU.supercontig_96.42 evm.TU.supercontig_165.40 evm.TU.supercontig_2.285 evm.TU.supercontig_3.146 evm.TU.supercontig_166.34 evm.TU.supercontig_152.36 evm.TU.supercontig_1142.2 evm.TU.supercontig_67.78 evm.TU.supercontig_2.64 evm.TU.supercontig_18.130 evm.TU.supercontig_2.144 evm.TU.supercontig_11.105
evm.TU.supercontig_5.63 evm.TU.supercontig_198.34 evm.TU.supercontig_30.51 evm.TU.supercontig_48.185 evm.TU.supercontig_36.23 evm.TU.supercontig_152.71 evm.TU.supercontig_58.64 evm.TU.supercontig_4.54 evm.TU.supercontig_99.43 evm.TU.supercontig_157.66 evm.TU.supercontig_3.172 evm.TU.supercontig_151.7 evm.TU.supercontig_6.21 evm.TU.supercontig_59.64 evm.TU.supercontig_55.28 evm.TU.supercontig_4.149 evm.TU.supercontig_101.28 evm.TU.supercontig_1.4 evm.TU.supercontig_18.198 evm.TU.supercontig_705.1 evm.TU.supercontig_132.74 evm.TU.supercontig_63.19 evm.TU.supercontig_53.82 evm.TU.supercontig_6.53 evm.TU.supercontig_52.116
evm.TU.supercontig_939.2 gevm.TU.contig_40341.2 evm.TU.supercontig_9.351 evm.TU.supercontig_18.47 evm.TU.supercontig_7.103 evm.TU.supercontig_22.81 evm.TU.supercontig_259.6 evm.TU.supercontig_210.14 evm.TU.contig_38375 evm.TU.supercontig_63.27 evm.TU.supercontig_110.37 evm.TU.supercontig_813.1 evm.TU.supercontig_3042.1 evm.TU.supercontig_9.117 evm.TU.supercontig_104.92 evm.TU.supercontig_16.79 evm.TU.supercontig_29.81 evm.TU.supercontig_119.13 evm.TU.supercontig_62.132 evm.TU.supercontig_19.117 evm.TU.supercontig_35.60 evm.TU.supercontig_196.1 evm.TU.supercontig_62.8 evm.TU.supercontig_99.2 evm.TU.supercontig_47.29
evm.TU.supercontig_74.10 evm.TU.supercontig_138.26 evm.TU.contig_38143 evm.TU.contig_37791 evm.TU.supercontig_180.13 evm.TU.contig_31823 evm.TU.supercontig_57.56 evm.TU.supercontig_55.129 evm.TU.supercontig_21.162 evm.TU.supercontig_12.253 evm.TU.supercontig_991.1 evm.TU.supercontig_428.2 evm.TU.contig_48201 evm.TU.supercontig_199.21 evm.TU.contig_34171 evm.TU.supercontig_6.174 evm.TU.supercontig_216.21 evm.TU.supercontig_155.26 evm.TU.supercontig_117.14 evm.TU.supercontig_38.70 evm.TU.supercontig_4.130 evm.TU.supercontig_125.29 evm.TU.supercontig_3.312 evm.TU.supercontig_17.37 evm.TU.supercontig_49.67
evm.TU.supercontig_75.75 evm.TU.supercontig_352.3 evm.TU.contig_35494 evm.TU.supercontig_85.4 evm.TU.supercontig_18.73 evm.TU.supercontig_5.320 evm.TU.supercontig_156.10 evm.TU.supercontig_36.192 evm.TU.supercontig_5.284 evm.TU.supercontig_139.23 evm.TU.supercontig_77.59 evm.TU.supercontig_10.249 evm.TU.supercontig_70.105 evm.TU.contig_38700 evm.TU.supercontig_1116.2 evm.TU.supercontig_142.15 evm.TU.supercontig_2.173 evm.TU.supercontig_107.72 evm.TU.supercontig_126.34 evm.TU.supercontig_125.48 evm.TU.supercontig_21.90 evm.TU.supercontig_48.148 evm.TU.supercontig_101.34 evm.TU.supercontig_12.59 evm.TU.supercontig_104.83
evm.TU.supercontig_133.8 evm.TU.supercontig_198.41 evm.TU.supercontig_473.3 evm.TU.supercontig_157.19 evm.TU.contig_32761 evm.TU.supercontig_36.102 evm.TU.supercontig_32.25 evm.TU.supercontig_27.88 evm.TU.supercontig_36.151 evm.TU.supercontig_125.13 evm.TU.supercontig_21.110 evm.TU.supercontig_180.30 evm.TU.supercontig_6.178 evm.TU.contig_33015 evm.TU.supercontig_33.136 evm.TU.supercontig_169.48 evm.TU.supercontig_3.191 evm.TU.supercontig_80.48 evm.TU.supercontig_49.152 evm.TU.supercontig_60.2 evm.TU.supercontig_1210.3 evm.TU.supercontig_10.251 evm.TU.supercontig_9.15 evm.TU.supercontig_0.99 evm.TU.supercontig_216.6
evm.TU.supercontig_1.176 evm.TU.supercontig_130.56 evm.TU.supercontig_96.63 evm.TU.supercontig_488.2 evm.TU.supercontig_4022.1 evm.TU.supercontig_20.21 evm.TU.supercontig_8.199 evm.TU.supercontig_67.24 evm.TU.supercontig_77.67 evm.TU.contig_33643 evm.TU.supercontig_318.7 gevm.TU.contig_28877.3 evm.TU.supercontig_8.208 evm.TU.supercontig_58.100 evm.TU.supercontig_2178.1 evm.TU.supercontig_37.29 evm.TU.supercontig_31.40 evm.TU.supercontig_99.35 evm.TU.supercontig_3946.2 evm.TU.supercontig_66.71 evm.TU.supercontig_170.26 evm.TU.supercontig_1.389 evm.TU.supercontig_228.3 evm.TU.supercontig_85.59 gevm.TU.contig_33004.2
evm.TU.supercontig_50.70 evm.TU.supercontig_327.3 evm.TU.supercontig_376.6 evm.TU.supercontig_62.31 evm.TU.supercontig_157.25 evm.TU.supercontig_13.158 evm.TU.supercontig_3940.1 evm.TU.supercontig_80.126 evm.TU.supercontig_20.203 evm.TU.supercontig_196.4 evm.TU.supercontig_148.19 evm.TU.supercontig_18.214 evm.TU.supercontig_40.22 evm.TU.supercontig_3.167 evm.TU.supercontig_8.249 evm.TU.supercontig_29.136 evm.TU.supercontig_209.39 evm.TU.supercontig_2.299 evm.TU.supercontig_57.33 evm.TU.supercontig_882.3 evm.TU.supercontig_52.97 evm.TU.supercontig_8.185 evm.TU.contig_37040 evm.TU.supercontig_1633.1 evm.TU.supercontig_19.155
evm.TU.supercontig_2735.1 evm.TU.supercontig_9.92 evm.TU.supercontig_94.49 evm.TU.supercontig_165.2 evm.TU.supercontig_5.247 evm.TU.contig_47543 evm.TU.supercontig_7.55 evm.TU.supercontig_26.214 evm.TU.supercontig_87.94 evm.TU.supercontig_5.279 evm.TU.supercontig_13.94 evm.TU.supercontig_5.174 evm.TU.supercontig_10.49 evm.TU.supercontig_1025.2 evm.TU.supercontig_79.8 evm.TU.supercontig_52.108 evm.TU.supercontig_2.252 evm.TU.supercontig_2016.1 evm.TU.supercontig_6.54 evm.TU.supercontig_2112.1 evm.TU.contig_36918 evm.TU.supercontig_50.45 evm.TU.supercontig_21.167 evm.TU.supercontig_55.111 evm.TU.supercontig_32.151
evm.TU.supercontig_1.310 evm.TU.supercontig_1.41 evm.TU.supercontig_194.2 evm.TU.supercontig_146.15 evm.TU.supercontig_6.282 evm.TU.supercontig_4670.1 evm.TU.supercontig_39.121 evm.TU.supercontig_25.33 evm.TU.supercontig_838.1 evm.TU.supercontig_165.31 evm.TU.supercontig_98.72 evm.TU.contig_40685 evm.TU.supercontig_55.52 evm.TU.supercontig_65.72 evm.TU.supercontig_11.143 evm.TU.supercontig_43.18 evm.TU.supercontig_60.79 evm.TU.supercontig_4.126 evm.TU.supercontig_96.26 evm.TU.supercontig_136.78 evm.TU.supercontig_70.96 evm.TU.contig_40737 evm.TU.supercontig_118.29 evm.TU.supercontig_6.251 evm.TU.supercontig_9.208
evm.TU.supercontig_78.73 evm.TU.supercontig_193.5 evm.TU.supercontig_3.203 evm.TU.supercontig_58.55 evm.TU.supercontig_20.158 evm.TU.supercontig_7.10 evm.TU.supercontig_34.113 evm.TU.supercontig_21.214 evm.TU.supercontig_142.41 evm.TU.supercontig_66.30 evm.TU.supercontig_3.75 evm.TU.supercontig_27.112 evm.TU.supercontig_1.267 evm.TU.supercontig_60.10 evm.TU.supercontig_51.3 evm.TU.supercontig_65.20 evm.TU.contig_39301 evm.TU.supercontig_9.201 evm.TU.supercontig_77.6 evm.TU.supercontig_200.2 evm.TU.supercontig_6.432 evm.TU.supercontig_42.36 evm.TU.supercontig_51.140 evm.TU.supercontig_37.107 evm.TU.supercontig_40.93
evm.TU.supercontig_36.120 evm.TU.supercontig_152.64 evm.TU.supercontig_4.200 evm.TU.supercontig_3.484 evm.TU.supercontig_42.51 evm.TU.supercontig_86.51 evm.TU.supercontig_14.181 evm.TU.supercontig_30.61 evm.TU.supercontig_94.10 evm.TU.supercontig_1244.4 evm.TU.supercontig_1258.2 evm.TU.supercontig_6.87 evm.TU.supercontig_3.505 evm.TU.supercontig_216.26 evm.TU.supercontig_26.209 evm.TU.supercontig_25.209 evm.TU.supercontig_163.18 evm.TU.supercontig_1565.1 evm.TU.supercontig_107.129 evm.TU.supercontig_5.107 evm.TU.supercontig_93.7 evm.TU.supercontig_53.144 evm.TU.supercontig_129.10 evm.TU.supercontig_160.22 evm.TU.supercontig_107.49
evm.TU.supercontig_26.109 evm.TU.supercontig_6.230 evm.TU.supercontig_9.352 evm.TU.supercontig_140.38 evm.TU.supercontig_2.434 evm.TU.supercontig_10.156 evm.TU.supercontig_84.83 evm.TU.supercontig_216.24 evm.TU.contig_42729 evm.TU.supercontig_25.94 evm.TU.supercontig_3.287 evm.TU.supercontig_29.107 evm.TU.supercontig_12.238 evm.TU.supercontig_179.35 evm.TU.supercontig_173.40 evm.TU.supercontig_69.90 evm.TU.supercontig_83.86 evm.TU.supercontig_73.4 evm.TU.supercontig_2.161 evm.TU.supercontig_720.3 evm.TU.supercontig_677.2 evm.TU.supercontig_14.5 evm.TU.supercontig_750.2 evm.TU.contig_47529 evm.TU.supercontig_557.3
evm.TU.supercontig_808.3 evm.TU.supercontig_163.1 evm.TU.supercontig_48.75 evm.TU.supercontig_178.38 evm.TU.supercontig_8.85 evm.TU.contig_43128 evm.TU.contig_34278 evm.TU.supercontig_41.32 evm.TU.supercontig_1556.4 evm.TU.supercontig_36.67 evm.TU.supercontig_48.133 evm.TU.supercontig_170.20 evm.TU.supercontig_8.109 evm.TU.supercontig_369.3 evm.TU.supercontig_75.72 evm.TU.supercontig_46.26 evm.TU.supercontig_4.141 evm.TU.contig_35103 gevm.TU.contig_26005.1 evm.TU.supercontig_23.40 evm.TU.supercontig_128.30 evm.TU.supercontig_1452.1 evm.TU.supercontig_604.5 evm.TU.supercontig_2.188 evm.TU.supercontig_54.43
evm.TU.supercontig_6.401 gevm.TU.contig_30279.1 evm.TU.supercontig_157.55 evm.TU.supercontig_4056.1 evm.TU.supercontig_36.33 evm.TU.supercontig_140.25 evm.TU.contig_47761 evm.TU.supercontig_164.6 evm.TU.supercontig_144.2 evm.TU.supercontig_117.94 evm.TU.supercontig_319.1 evm.TU.supercontig_48.14 evm.TU.supercontig_107.30 evm.TU.supercontig_5.193 evm.TU.supercontig_6.287 evm.TU.supercontig_566.1 evm.TU.supercontig_97.105 evm.TU.supercontig_169.22 evm.TU.supercontig_26.7 evm.TU.supercontig_128.7 evm.TU.supercontig_5185.2 evm.TU.supercontig_285.3 evm.TU.supercontig_34.10 evm.TU.supercontig_852.1 evm.TU.supercontig_19.152
evm.TU.supercontig_75.60 evm.TU.supercontig_198.6 evm.TU.supercontig_130.61 evm.TU.supercontig_36.159 evm.TU.supercontig_120.31 evm.TU.supercontig_78.34 evm.TU.supercontig_107.31 evm.TU.supercontig_17.186 evm.TU.supercontig_80.118 evm.TU.supercontig_180.31 evm.TU.supercontig_20.233 evm.TU.supercontig_98.16 evm.TU.supercontig_942.1 evm.TU.contig_36052 evm.TU.supercontig_67.77 evm.TU.supercontig_19.194 evm.TU.supercontig_1.396 evm.TU.supercontig_151.36 evm.TU.supercontig_65.53 evm.TU.supercontig_3.352 evm.TU.supercontig_46.188 evm.TU.supercontig_44.9 evm.TU.supercontig_31.2 evm.TU.supercontig_48.106 evm.TU.supercontig_6.267
evm.TU.supercontig_5.275 evm.TU.supercontig_13.165 evm.TU.supercontig_46.95 evm.TU.supercontig_312.4 evm.TU.contig_35562 evm.TU.supercontig_9.227 evm.TU.contig_32183 evm.TU.supercontig_14.53 evm.TU.supercontig_151.55 gevm.TU.contig_27491.1 evm.TU.supercontig_19.201 evm.TU.supercontig_19.162 evm.TU.supercontig_15.45 evm.TU.supercontig_106.61 evm.TU.supercontig_59.26 evm.TU.supercontig_49.14 evm.TU.supercontig_2981.2 evm.TU.supercontig_37.109 evm.TU.supercontig_104.30 evm.TU.supercontig_39.102 evm.TU.supercontig_49.34 evm.TU.supercontig_5.242 evm.TU.supercontig_84.28 evm.TU.supercontig_224.10 evm.TU.supercontig_1715.1
evm.TU.supercontig_150.59 evm.TU.supercontig_23.4 evm.TU.supercontig_206.5 evm.TU.supercontig_48.183 evm.TU.supercontig_26.53 evm.TU.supercontig_107.90 evm.TU.supercontig_80.59 evm.TU.supercontig_55.167 evm.TU.supercontig_5.249 evm.TU.supercontig_7.222 evm.TU.supercontig_250.6 evm.TU.supercontig_46.186 evm.TU.supercontig_941.1 evm.TU.supercontig_132.69 evm.TU.supercontig_2.436 evm.TU.supercontig_31.73 evm.TU.contig_36567 evm.TU.supercontig_80.75 evm.TU.supercontig_13.1 evm.TU.contig_35370 evm.TU.supercontig_38.84 evm.TU.contig_32159 evm.TU.supercontig_97.66 evm.TU.supercontig_53.48 evm.TU.supercontig_21.159
evm.TU.supercontig_85.44 evm.TU.supercontig_209.28 evm.TU.supercontig_1369.3 evm.TU.contig_29070 evm.TU.supercontig_27.228 evm.TU.supercontig_198.30 evm.TU.supercontig_36.178 evm.TU.supercontig_44.96 evm.TU.supercontig_2329.1 evm.TU.supercontig_162.37 evm.TU.supercontig_199.17 evm.TU.supercontig_79.15 evm.TU.supercontig_193.3 evm.TU.supercontig_150.36 evm.TU.contig_39307 evm.TU.supercontig_17.205 evm.TU.supercontig_53.103 evm.TU.supercontig_33.200 evm.TU.supercontig_5.172 evm.TU.supercontig_3.195 evm.TU.supercontig_32.86 evm.TU.supercontig_1893.1 evm.TU.supercontig_249.11 evm.TU.supercontig_142.48 evm.TU.supercontig_32.6
evm.TU.contig_36359 evm.TU.supercontig_191.3
